Tyrosine metabolism - Fopius arisanus
KEGG pathway fas00350
Organism: Fopius arisanus (Eukaryotes > Animals > Insects > Hymenoptera)
Projected from a reference pathway through KEGG orthologs, so not all of it need apply to this organism.
Class: Metabolism > Amino acid metabolism

## Tyrosine degradation, tyrosine => homogentisate (module M00044, complete in this genome)
1) L-Tyrosine <=> 3-(4-Hydroxyphenyl)pyruvate. L-Tyrosine + 2-Oxoglutarate <=> 3-(4-Hydroxyphenyl)pyruvate + L-Glutamate (R00734, EC 2.6.1.1, 2.6.1.5). Catalysed by tyrosine aminotransferase: Tat (105273519); aspartate aminotransferase, cytoplasmic: Got1 (105265544); aspartate aminotransferase, mitochondrial: Got2 (105266054).
2) 3-(4-Hydroxyphenyl)pyruvate => Homogentisate. 3-(4-Hydroxyphenyl)pyruvate + Oxygen <=> Homogentisate + CO2 (R02521, EC 1.13.11.27). Catalysed by 4-hydroxyphenylpyruvate dioxygenase: Hpd (105270011).
3) Homogentisate => 4-Maleylacetoacetate. Homogentisate + Oxygen <=> 4-Maleylacetoacetate (R02519, EC 1.13.11.5). Catalysed by homogentisate 1,2-dioxygenase: hgo (105273419).
4) 4-Maleylacetoacetate <=> 4-Fumarylacetoacetate (R03181, EC 5.2.1.2). Catalysed by maleylacetoacetate isomerase: 105270290.
5) 4-Fumarylacetoacetate => Acetoacetate + Fumarate. Acetoacetate + Fumarate <=> 4-Fumarylacetoacetate + H2O (R01364, EC 3.7.1.2). Catalysed by fumarylacetoacetase: Faa (105270773).

## Catecholamine biosynthesis, tyrosine => dopamine => noradrenaline => adrenaline (module M00042, partly present)
1) L-Tyrosine => 3,4-Dihydroxy-L-phenylalanine. Tetrahydrobiopterin + L-Tyrosine + Oxygen <=> 3,4-Dihydroxy-L-phenylalanine + Dihydrobiopterin + H2O (R01815, EC 1.14.16.2). Catalysed by tyrosine 3-monooxygenase: ple (105264303).
2) 3,4-Dihydroxy-L-phenylalanine => Dopamine. 3,4-Dihydroxy-L-phenylalanine <=> Dopamine + CO2 (R02080, EC 4.1.1.28). Catalysed by aromatic-L-amino-acid/L-tryptophan decarboxylase: 105273511, Ddc (105273514), 105273550.
3) Dopamine => L-Noradrenaline. Dopamine + 2 Ascorbate + Oxygen <=> L-Noradrenaline + 2 Monodehydroascorbate + H2O (R02535, EC 1.14.17.1). Catalysed by dopamine beta-monooxygenase: Tbh (105269041).
4) L-Noradrenaline => L-Adrenaline. Reaction R02533. No gene is listed for this step.

## Further reactions
- 3,4-Dihydroxy-L-phenylalanine => 3,4-Dihydroxyphenylacetaldehyde. 3,4-Dihydroxy-L-phenylalanine + Oxygen + H2O <=> 3,4-Dihydroxyphenylacetaldehyde + CO2 + Ammonia + Hydrogen peroxide (R11916, EC 4.1.1.107). Catalysed by 3,4-dihydroxyphenylacetaldehyde synthase: 105273510.
- 3,4-Dihydroxyphenylacetaldehyde => 3,4-Dihydroxyphenylacetate. 3,4-Dihydroxyphenylacetaldehyde + NAD+ + H2O <=> 3,4-Dihydroxyphenylacetate + NADH + H+ (R03300, EC 1.2.1.5). Catalysed by aldehyde dehydrogenase (NAD(P)+): Aldh-III (105262666).
- 3,4-Dihydroxyphenylacetaldehyde => 3,4-Dihydroxyphenylacetate. 3,4-Dihydroxyphenylacetaldehyde + NADP+ + H2O <=> 3,4-Dihydroxyphenylacetate + NADPH + H+ (R03302, EC 1.2.1.5). Catalysed by aldehyde dehydrogenase (NAD(P)+): Aldh-III.
- L-Tyrosine => Tyramine. L-Tyrosine <=> Tyramine + CO2 (R00736, EC 4.1.1.28). Catalysed by aromatic-L-amino-acid/L-tryptophan decarboxylase: 105273511, Ddc, 105273550.
- Tyramine => 4-Hydroxyphenylacetaldehyde. Tyramine + H2O + Oxygen <=> 4-Hydroxyphenylacetaldehyde + Ammonia + Hydrogen peroxide (R02382, EC 1.4.3.4). Catalysed by monoamine oxidase: shps (105269596).
- 4-Hydroxyphenylacetaldehyde <=> 4-Hydroxyphenylacetate. 4-Hydroxyphenylacetaldehyde + NAD+ + H2O <=> 4-Hydroxyphenylacetate + NADH + H+ (R02695, EC 1.2.1.5). Catalysed by aldehyde dehydrogenase (NAD(P)+): Aldh-III.
- 4-Hydroxyphenylacetaldehyde <=> 4-Hydroxyphenylacetate. 4-Hydroxyphenylacetaldehyde + NADP+ + H2O <=> 4-Hydroxyphenylacetate + NADPH + H+ (R02697, EC 1.2.1.5). Catalysed by aldehyde dehydrogenase (NAD(P)+): Aldh-III.
- Dopamine => 3,4-Dihydroxyphenylacetaldehyde. Dopamine + H2O + Oxygen <=> 3,4-Dihydroxyphenylacetaldehyde + Ammonia + Hydrogen peroxide (R04300, EC 1.4.3.4). Catalysed by monoamine oxidase: shps.
- 3-Methoxytyramine => 3-Methoxy-4-hydroxyphenylacetaldehyde. 3-Methoxytyramine + H2O + Oxygen <=> 3-Methoxy-4-hydroxyphenylacetaldehyde + Hydrogen peroxide + Ammonia (R04890, EC 1.4.3.4). Catalysed by monoamine oxidase: shps.
- 3-Methoxy-4-hydroxyphenylacetaldehyde => Homovanillate. 3-Methoxy-4-hydroxyphenylacetaldehyde + NAD+ + H2O <=> Homovanillate + NADH + H+ (R04888, EC 1.2.1.5). Catalysed by aldehyde dehydrogenase (NAD(P)+): Aldh-III.
- 3-Methoxy-4-hydroxyphenylacetaldehyde => Homovanillate. 3-Methoxy-4-hydroxyphenylacetaldehyde + NADP+ + H2O <=> Homovanillate + NADPH + H+ (R04889, EC 1.2.1.5). Catalysed by aldehyde dehydrogenase (NAD(P)+): Aldh-III.
- L-Noradrenaline => 3,4-Dihydroxymandelaldehyde. L-Noradrenaline + H2O + Oxygen <=> 3,4-Dihydroxymandelaldehyde + Ammonia + Hydrogen peroxide (R02532, EC 1.4.3.4). Catalysed by monoamine oxidase: shps.
- 3,4-Dihydroxymandelaldehyde <=> 3,4-Dihydroxymandelate. 3,4-Dihydroxymandelaldehyde + NAD+ + H2O <=> 3,4-Dihydroxymandelate + NADH + H+ (R04882, EC 1.2.1.5). Catalysed by aldehyde dehydrogenase (NAD(P)+): Aldh-III.
- 3,4-Dihydroxymandelaldehyde <=> 3,4-Dihydroxymandelate. 3,4-Dihydroxymandelaldehyde + NADP+ + H2O <=> 3,4-Dihydroxymandelate + NADPH + H+ (R04883, EC 1.2.1.5). Catalysed by aldehyde dehydrogenase (NAD(P)+): Aldh-III.
- L-Normetanephrine => 3-Methoxy-4-hydroxyphenylglycolaldehyde. L-Normetanephrine + H2O + Oxygen <=> 3-Methoxy-4-hydroxyphenylglycolaldehyde + Ammonia + Hydrogen peroxide (R04893, EC 1.4.3.4). Catalysed by monoamine oxidase: shps.
- 3-Methoxy-4-hydroxyphenylglycolaldehyde => 3-Methoxy-4-hydroxymandelate. 3-Methoxy-4-hydroxyphenylglycolaldehyde + NAD+ + H2O <=> 3-Methoxy-4-hydroxymandelate + NADH + H+ (R04891, EC 1.2.1.5). Catalysed by aldehyde dehydrogenase (NAD(P)+): Aldh-III.
- 3-Methoxy-4-hydroxyphenylglycolaldehyde => 3-Methoxy-4-hydroxymandelate. 3-Methoxy-4-hydroxyphenylglycolaldehyde + NADP+ + H2O <=> 3-Methoxy-4-hydroxymandelate + NADPH + H+ (R04892, EC 1.2.1.5). Catalysed by aldehyde dehydrogenase (NAD(P)+): Aldh-III.
- L-Adrenaline => 3,4-Dihydroxymandelaldehyde. L-Adrenaline + H2O + Oxygen <=> 3,4-Dihydroxymandelaldehyde + Methylamine + Hydrogen peroxide (R02919, EC 1.4.3.4). Catalysed by monoamine oxidase: shps.
- L-Metanephrine => 3-Methoxy-4-hydroxyphenylglycolaldehyde. L-Metanephrine + H2O + Oxygen <=> 3-Methoxy-4-hydroxyphenylglycolaldehyde + Hydrogen peroxide + Methylamine (R04894, EC 1.4.3.4). Catalysed by monoamine oxidase: shps.
- 3,4-Dihydroxyphenylethyleneglycol <=> 3,4-Dihydroxymandelaldehyde. 3,4-Dihydroxyphenylethyleneglycol + NAD+ <=> 3,4-Dihydroxymandelaldehyde + NADH + H+ (R04880, EC 1.1.1.1). Catalysed by S-(hydroxymethyl)glutathione dehydrogenase / alcohol dehydrogenase: Fdh (105265758).

## Other genes on the map
- 105263014: aromatic-L-amino-acid decarboxylase-like [K22329; EC 4.1.1.25]
- 105263015: aromatic-L-amino-acid decarboxylase-like [K22329; EC 4.1.1.25]

## Modules complete in this genome
- Tyrosine degradation, tyrosine => homogentisate (M00044)
